Organism: Gluconacetobacter azotocaptans. Proteins placed by automatic annotation (unreviewed entries).

Member: preQ1 synthase (EC 1.7.1.13). Genes: queF (HLH34_10365, A0A7W4JT16)
  7-aminomethyl-7-carbaguanine + 2 NADP(+) = 7-cyano-7-carbaguanine + 2 NADPH + 3 H(+) [RHEA:13409]
Member: tRNA-guanosine(34) preQ1 transglycosylase (EC 2.4.2.29). Genes: tgt (HLH34_14905, A0A7W4PHL8)
  7-aminomethyl-7-carbaguanine + guanosine(34) in tRNA = 7-aminomethyl-7-carbaguanosine(34) in tRNA + guanine [RHEA:24104]
Member: S-adenosylmethionine:tRNA ribosyltransferase-isomerase (EC 2.4.99.17). Genes: queA (HLH34_14910, A0A7W4JUN9)
  7-aminomethyl-7-carbaguanosine(34) in tRNA + S-adenosyl-L-methionine = epoxyqueuosine(34) in tRNA + adenine + L-methionine + 2 H(+) [RHEA:32155]
Member: epoxyqueuosine reductase (EC 1.17.99.6). Genes: queG (HLH34_14900, A0A7W4PF27)
  epoxyqueuosine(34) in tRNA + AH2 = queuosine(34) in tRNA + A + H2O [RHEA:32159]

Pathway: tRNA-queuosine biosynthesis (trna modification) in Gluconacetobacter azotocaptans.
